Organism: Sitophilus oryzae. Proteins placed by automatic annotation (unreviewed entries).

Other members. Genes: LOC115884274 (A0A6J2Y4C8)

Pathway: GMP biosynthesis (purine metabolism) in Sitophilus oryzae.
